AGORA2 Bordetella hinzii F582: NAD metabolism
Organism: Bordetella hinzii F582
16 reactions and 12 genes.

1. L-aspartate oxidase, EC 1.4.3.16
   L-aspartate + NAD+ → 2 H+ + Iminoaspartate + NADH  (cytosol)
   Genes: Bordetella_hinzii_F582__.RAST.CDS.1415

2. quinolinate synthase, EC 4.1.99.-
   Dihydroxyacetone phosphate + Iminoaspartate → 2 H2O + phosphate + quinolinate(2-)  (cytosol)

3. Nicotinate-Nucleotide Diphosphorylase (Carboxylating), EC 2.4.2.19
   2 H+ + 5-Phospho-alpha-D-ribose 1-diphosphate + quinolinate(2-) → CO2 + Nicotinate D-ribonucleotide + Diphosphate  (cytosol)
   Genes: Bordetella_hinzii_F582__.RAST.CDS.3994

4. Nicotinate-Nucleotide Adenylyltransferase, EC 2.7.7.1, 2.7.7.18
   ATP + H+ + Nicotinate D-ribonucleotide → Deamino-NAD+ + Diphosphate  (cytosol)
   Genes: Bordetella_hinzii_F582__.RAST.CDS.2950

5. NAD synthase (nh3), EC 6.3.1.5, 6.3.5.1
   ATP + Deamino-NAD+ + Ammonium → AMP + H+ + NAD+ + Diphosphate  (cytosol)
   Genes: Bordetella_hinzii_F582__.RAST.CDS.2721

6. NAD Synthase (Glutamine-Hydrolysing), EC 6.3.5.1
   ATP + Deamino-NAD+ + L-glutamine + H2O → AMP + L-glutamate + H+ + NAD+ + Diphosphate  (cytosol)
   Genes: Bordetella_hinzii_F582__.RAST.CDS.2721

7. Nicotinate-nucleotide dimethylbenzimidazole phosphoribosyltransferase, EC 2.4.2.21
   5,6-Dimethylbenzimidazole + Nicotinate D-ribonucleotide → N1-(5-Phospho-alpha-D-ribosyl)-5,6-dimethylbenzimidazole + H+ + Nicotinate  (cytosol)

8. NAPRTase, EC 2.4.2.11
   H+ + Nicotinate + 5-Phospho-alpha-D-ribose 1-diphosphate → Nicotinate D-ribonucleotide + Diphosphate  (cytosol)
   Genes: Bordetella_hinzii_F582__.RAST.CDS.3304

9. Nicotinate D-Ribonucleotide Phosphohydrolase, EC 3.1.3.-, 3.1.3.5
   H2O + Nicotinate D-ribonucleotide → Nicotinate D-ribonucleoside + phosphate  (cytosol)
   Genes: Bordetella_hinzii_F582__.RAST.CDS.3848

10. nucleotide phosphatase, EC 2.4.2.1
   H+ + Nicotinate + alpha-D-Ribose 1-phosphate ⇌ Nicotinate D-ribonucleoside + phosphate  (cytosol)
   Genes: Bordetella_hinzii_F582__.RAST.CDS.4351

11. L-aspartate:nad[c]P+ oxidoreductase (deaminating), EC 1.4.1.21
   L-aspartate + NADP+ → 2 H+ + Iminoaspartate + NADPH  (cytosol)
   Genes: Bordetella_hinzii_F582__.RAST.CDS.1415

12. NAD Kinase, EC 2.7.1.23
   ATP + NAD+ → ADP + H+ + NADP+  (cytosol)
   Genes: Bordetella_hinzii_F582__.RAST.CDS.1004

13. NAD kinase (dTTP), EC 2.7.1.23
   dTTP + NAD+ → dTDP + H+ + NADP+  (cytosol)
   Genes: Bordetella_hinzii_F582__.RAST.CDS.1004

14. Purine-Nucleoside Phosphorylase, EC 2.4.2.-, 2.4.2.1
   phosphate + N-Ribosylnicotinamide ⇌ H+ + Nicotinamide + alpha-D-Ribose 1-phosphate  (cytosol)
   Genes: Bordetella_hinzii_F582__.RAST.CDS.4351

15. nicotinamidase, EC 3.5.1.19
   H2O + Nicotinamide → Nicotinate + Ammonium  (cytosol)
   Genes: Bordetella_hinzii_F582__.RAST.CDS.2869

16. NAD(P) transhydrogenase (B-specific), EC 1.6.1.1
   NAD+ + NADPH ⇌ NADH + NADP+  (cytosol)
   Genes: (Bordetella_hinzii_F582__.RAST.CDS.2884 or Bordetella_hinzii_F582__.RAST.CDS.2883) or Bordetella_hinzii_F582__.RAST.CDS.2885

Genes: Bordetella_hinzii_F582__.RAST.CDS.1415, Bordetella_hinzii_F582__.RAST.CDS.1004, Bordetella_hinzii_F582__.RAST.CDS.2721, Bordetella_hinzii_F582__.RAST.CDS.3304, Bordetella_hinzii_F582__.RAST.CDS.2869, Bordetella_hinzii_F582__.RAST.CDS.2950, Bordetella_hinzii_F582__.RAST.CDS.3994, Bordetella_hinzii_F582__.RAST.CDS.4351, Bordetella_hinzii_F582__.RAST.CDS.3848, Bordetella_hinzii_F582__.RAST.CDS.2884, Bordetella_hinzii_F582__.RAST.CDS.2883, Bordetella_hinzii_F582__.RAST.CDS.2885